AGORA2 Brachyspira pilosicoli WesB: Ubiquinone and other terpenoid-quinone biosynthesis
Organism: Brachyspira pilosicoli WesB
13 reactions.

reaction | equation | compartment | EC | gene rule | PMID
Chorismate pyruvate lyase | chorismate -> 4-hydroxybenzoate + Pyruvate | cytosol | 4.1.3.40 | - | -
Hydroxybenzoate octaprenyltransferase | 4-hydroxybenzoate + all-trans-Octaprenyl diphosphate -> 3-Octaprenyl-4-hydroxybenzoate + Diphosphate | cytosol | 2.5.1.39 | - | -
Octaprenyl-hydroxybenzoate decarboxylase | 3-Octaprenyl-4-hydroxybenzoate + proton -> 2-Octaprenylphenol + Carbon dioxide | cytosol | 4.1.1.- | - | -
2-Octaprenylphenol hydroxylase (anaerobic) | 2-Octaprenylphenol + 2 ATP + 3 Water + Nicotinamide adenine dinucleotide -> 2-Octaprenyl-6-hydroxyphenol + 2 ADP + 3 proton + Nicotinamide adenine dinucleotide - reduced + 2 hydrogenphosphate | cytosol | - | - | -
2-octaprenyl-6-hydroxyphenol methylase | 2-Octaprenyl-6-hydroxyphenol + S-Adenosyl-L-methionine -> 2-Octaprenyl-6-methoxyphenol + S-Adenosyl-L-homocysteine + proton | cytosol | 2.1.1.222, 2.1.1.64 | - | -
2-octaprenyl-6-methoxyphenol hydroxylase (anaerobic) | 2-Octaprenyl-6-methoxyphenol + 2 ATP + 3 Water + Nicotinamide adenine dinucleotide -> 2-Octaprenyl-6-methoxy-1,4-benzoquinol + 2 ADP + 3 proton + Nicotinamide adenine dinucleotide - reduced + 2 hydrogenphosphate | cytosol | 1.14.13.- | - | -
2-Octaprenyl-6-methoxy-benzoquinol methylase | 2-Octaprenyl-6-methoxy-1,4-benzoquinol + S-Adenosyl-L-methionine -> 2-Octaprenyl-3-methyl-6-methoxy- 1,4-benzoquinol + S-Adenosyl-L-homocysteine + proton | cytosol | 2.1.1.201 | - | -
2-Octaprenyl-3-methyl-6-methoxy-1,4-benzoquinol hydroxylase (anaerobic) | 2-Octaprenyl-3-methyl-6-methoxy- 1,4-benzoquinol + 2 ATP + 3 Water + Nicotinamide adenine dinucleotide -> 2-Octaprenyl-3-methyl-5-hydroxy-6-methoxy-1,4-benzoquinol + 2 ADP + 3 proton + Nicotinamide adenine dinucleotide - reduced + 2 hydrogenphosphate | cytosol | 1.14.13.- | - | -
3-Dimethylubiquinonol 3-methyltransferase | 2-Octaprenyl-3-methyl-5-hydroxy-6-methoxy-1,4-benzoquinol + S-Adenosyl-L-methionine -> S-Adenosyl-L-homocysteine + proton + Ubiquinol-8 | cytosol | 2.1.1.64 | - | -
S-adenosylmethione:2-demthylmenaquinone methyltransferase (menaquinone 7), reversed | S-Adenosyl-L-homocysteine + proton + Menaquinone 7 -> 2-Demethylmenaquinone 7 + S-Adenosyl-L-methionine | cytosol | 2.1.1.163 | - | -
1,4-dihydroxy-2-naphthoate polyprenyltransferase | 2-Demethylmenaquinone 7 + Carbon dioxide + Nicotinamide adenine dinucleotide - reduced + Diphosphate -> 1,4-Dihydroxy-2-naphthoate + all-trans-Heptaprenyl diphosphate + Nicotinamide adenine dinucleotide | cytosol | 2.5.1.74 | - | -
1,4-dihydroxy-2-naphthoate octaprenyltransferase | 1,4-Dihydroxy-2-naphthoate + proton + all-trans-Octaprenyl diphosphate -> 2-Demethylmenaquinol 8 + Carbon dioxide + Diphosphate | cytosol | 2.5.1.74 | - | -
S-adenosylmethione:2-demthylmenaquinole methyltransferase (menaquinone 8) | 2-Demethylmenaquinol 8 + S-Adenosyl-L-methionine -> S-Adenosyl-L-homocysteine + proton + Menaquinol 8 | cytosol | 2.1.1.163 | - | -